glycerol-3-phosphate shuttle

Organism: Kalanchoe laxiflora
Source: KlaxifloraCyc enzyme list, placed on PMN pathways by enzyme name (computationally predicted pathway/genome database)

Identifier: PWY-6118
Synonyms: G3P shuttle; glycerol-3-P shuttle
Pathway class: Other
Linked pathways: glycerone phosphate -> glycolysis I (from glucose 6-phosphate)
Evidence in the reference record: computational, experimental
References: PMID 2719977

Summary (from the reference record of this pathway):
The rates of oxidation and reduction of NAD and NADH must be balanced for the continuation of both catabolism and anabolism. NADH, produced in the cytosol during glycolysis, need to be oxidized to NAD+. The net NADH oxidation process in the cell occurs primarily via mitochondrial respiration. However, NADH cannot traverse the inner mitochondrial membrane [PMID 16661409]. Therefore, cytosolic reducing equivalents must be transferred to the mitochondria through metabolite shuttles that operate between the two compartments. One such shuttle is the glycerol-3-phosphate shuttle (G3P shuttle). This shuttle involves the combined actions of a cytoplasmic glycerol-3-phosphate dehydrogenase (NAD+) (EC 1.1.1.8) and a FAD-dependent mitochondrial glycerol-3-phosphate dehydrogenase (EC 1.1.5.3). The cytosolic enzyme consumes NADH during the conversion of dihydroxyacetone phosphate to sn-glycerol-3-phosphate, which can pass through the permeable mitochondrial outer membrane. sn-glycerol-3-phosphate is then reoxidized to dihydroxyacetone phosphate at the outer surface of the inner mitochondrial membrane by the mitochondrial FAD-dependent enzyme, which donates the electrons to the mitochondrial quinone pool. The dihydroxyacetone phosphate is subsequently channeled back to the cytosol. The shuttle operates in yeast, animals and plants [PMID 16415206].

Steps:
1. glycerone phosphate + NADH + H+ => sn-glycerol 3-phosphate + NAD+ (EC 1.1.1.8; 1.1.1.8-RXN)
   enzyme: glycerol 3-phosphate dehydrogenase, encoded by Kalax.0441s0024, Kalax.0039s0175, Kalax.0716s0005, Kalax.0066s0049, Kalax.0238s0017, Kalax.0007s0153, Kalax.0263s0022
   enzyme: Glycerol-3-phosphate dehydrogenase, encoded by Kalax.0022s0064, Kalax.0046s0009, Kalax.0337s0016, Kalax.0620s0010
   follows step 2
2. an electron-transfer quinone + sn-glycerol 3-phosphate [in] => an electron-transfer quinol + glycerone phosphate [in] (EC 1.1.5.3; RXN-15745; location: inner membrane (sensu Gram-negative Bacteria))
   no enzyme is linked to this step in the database

Genes (11): Kalax.0441s0024, Kalax.0022s0064, Kalax.0046s0009, Kalax.0039s0175, Kalax.0716s0005, Kalax.0337s0016, Kalax.0066s0049, Kalax.0238s0017, Kalax.0620s0010, Kalax.0007s0153, Kalax.0263s0022
